UDP-N-acetyl-alpha-D-glucosamine biosynthesis in Phaethon lepturus

Class: Nucleotide-sugar biosynthesis. Proteins placed by automatic annotation (unreviewed entries).

Sub-pathway: N-acetyl-alpha-D-glucosamine 1-phosphate from alpha-D-glucosamine 6-phosphate (route I)
Step 1 of 2: glucosamine-phosphate N-acetyltransferase (EC 2.3.1.4). Genes: N335_07320 (A0A091TYH5)
  D-glucosamine 6-phosphate + acetyl-CoA = N-acetyl-D-glucosamine 6-phosphate + CoA + H(+) [RHEA:10292]

Sub-pathway: alpha-D-glucosamine 6-phosphate from D-fructose 6-phosphate
Step 1 of 1: glutamine--fructose-6-phosphate transaminase (isomerizing) (EC 2.6.1.16). Genes: N335_08196 (A0A091THE5)
  D-fructose 6-phosphate + L-glutamine = D-glucosamine 6-phosphate + L-glutamate [RHEA:13237]
